A KEGG organism pathway
Organism: Candidatus Brevifilum fermentans (Prokaryotes > Bacteria > Chloroflexota > Brevifilum)
Derived from the reference map by orthology, which does not show that the pathway is active here.
Only part of this genome's gene assignments is listed here.

Genes:
rplA (CFX1CAM_1993): large subunit ribosomal protein L1 [K02863]
rplJ (CFX1CAM_1994): large subunit ribosomal protein L10 [K02864]
rplK (CFX1CAM_1992): large subunit ribosomal protein L11 [K02867]
rplM (CFX1CAM_0549): 50S ribosomal subunit protein L13 [K02871]
rplN (CFX1CAM_0531): large subunit ribosomal protein L14 [K02874]
rplO (CFX1CAM_0539): large subunit ribosomal protein L15 [K02876]
rplP (CFX1CAM_0528): large subunit ribosomal protein L16 [K02878]
rplQ (CFX1CAM_0547): large subunit ribosomal protein L17 [K02879]
rplR (CFX1CAM_0536): large subunit ribosomal protein L18 [K02881]
rplT (CFX1CAM_0674): large subunit ribosomal protein L20 [K02887]
rplU (CFX1CAM_1737): large subunit ribosomal protein L21 [K02888]
rplV (CFX1CAM_0526): large subunit ribosomal protein L22 [K02890]
rplW (CFX1CAM_0523): large subunit ribosomal protein L23 [K02892]
rplX (CFX1CAM_0532): large subunit ribosomal protein L24 [K02895]
rplY (CFX1CAM_1559): large subunit ribosomal protein L25 [K02897]
rpmA (CFX1CAM_1736): large subunit ribosomal protein L27 [K02899]
rpmC (CFX1CAM_0529): large subunit ribosomal protein L29 [K02904]
rplC (CFX1CAM_0521): large subunit ribosomal protein L3 [K02906]
rpmD (CFX1CAM_0538): large subunit ribosomal protein L30 [K02907]
rpmE (CFX1CAM_1735): large subunit ribosomal protein L31 [K02909]
rplD (CFX1CAM_0522): large subunit ribosomal protein L4 [K02926]
rplE (CFX1CAM_0533): large subunit ribosomal protein L5 [K02931]
rplL (CFX1CAM_1995): large subunit ribosomal protein L7/L12 [K02935]
rplI (CFX1CAM_1017): large subunit ribosomal protein L9 [K02939]
rpsA (CFX1CAM_1528): putative 30S ribosomal protein S1 [K02945]
rpsK (CFX1CAM_0544): small subunit ribosomal protein S11 [K02948]
rpsL (CFX1CAM_0517): small subunit ribosomal protein S12 [K02950]
rpsM (CFX1CAM_0543): small subunit ribosomal protein S13 [K02952]
rpsO (CFX1CAM_1966): small subunit ribosomal protein S15 [K02956]
rpsP (CFX1CAM_1702): small subunit ribosomal protein S16 [K02959]
rpsQ (CFX1CAM_0530): small subunit ribosomal protein S17 [K02961]
rpsS (CFX1CAM_0525): small subunit ribosomal protein S19 [K02965]
rpsB (CFX1CAM_0028): small subunit ribosomal protein S2 [K02967]
rpsC (CFX1CAM_0527): small subunit ribosomal protein S3 [K02982]
rpsD (CFX1CAM_0545): small subunit ribosomal protein S4 [K02986]
rpsE (CFX1CAM_0537): small subunit ribosomal protein S5 [K02988]
rpsF (CFX1CAM_1424): small subunit ribosomal protein S6 [K02990]
rpsG (CFX1CAM_0518): small subunit ribosomal protein S7 [K02992]
rpsH (CFX1CAM_0534): small subunit ribosomal protein S8 [K02994]
rpsI (CFX1CAM_0550): small subunit ribosomal protein S9 [K02996]

Name of this pathway: Ribosome - Candidatus Brevifilum fermentans
KEGG pathway abat03010
Class: Genetic Information Processing > Translation
